Cytoskeleton organisation > nuclear dynamics > nuclear envelope to cytoskeleton bridging > actin cytoskeleton connecting factor (SINE)
Gossypium hirsutum, MapMan bin assignment (PLAZA 5.0)

Identifier: 20.4.1.1
Parent bin: Cytoskeleton organisation > nuclear dynamics > nuclear envelope to cytoskeleton bridging

Genes assigned to this bin (2):
- Gohir.A11G259100
- Gohir.D11G269200
